MapMan bin: Protein homeostasis > ubiquitin-proteasome system > membrane-associated protein degradation > inner nuclear membrane-associated protein degradation (INMAD)
Species: Davidia involucrata
Database: MapMan bin assignment (PLAZA 5.0)
Identifier: 19.2.4.5
Parent bin: Protein homeostasis > ubiquitin-proteasome system > membrane-associated protein degradation
Child terms with annotated genes: Protein homeostasis > ubiquitin-proteasome system > membrane-associated protein degradation > inner nuclear membrane-associated protein degradation (INMAD) > substrate-to-CDC48 bridging factor (PUX3/4/5) (3)

Protein homeostasis > ubiquitin-proteasome system > membrane-associated protein degradation > inner nuclear membrane-associated protein degradation (INMAD) > substrate-to-CDC48 bridging factor (PUX3/4/5) (3):
- Dinv08731
- Dinv13939
- Dinv20107
